L-tryptophan biosynthesis in Acinetobacter marinus

Class: Amino-acid biosynthesis. Proteins placed by automatic annotation (unreviewed entries).

Sub-pathway: L-tryptophan from chorismate
Step 1 of 5: anthranilate synthase (EC 4.1.3.27). Genes: trpE (SAMN05421749_10233, A0A1G6HB21)
  chorismate + L-glutamine = anthranilate + pyruvate + L-glutamate + H(+) [RHEA:21732]
Step 2 of 5: anthranilate phosphoribosyltransferase (EC 2.4.2.18). Genes: trpD (SAMN05421749_10788, A0A1G6MPM1)
  N-(5-phospho-beta-D-ribosyl)anthranilate + diphosphate = 5-phospho-alpha-D-ribose 1-diphosphate + anthranilate [RHEA:11768]
Step 3 of 5: phosphoribosylanthranilate isomerase (EC 5.3.1.24). Genes: trpF (SAMN05421749_102353, A0A1G6HKI3)
  N-(5-phospho-beta-D-ribosyl)anthranilate = 1-(2-carboxyphenylamino)-1-deoxy-D-ribulose 5-phosphate [RHEA:21540]
Step 4 of 5: indole-3-glycerol-phosphate synthase (EC 4.1.1.48). Genes: trpC (SAMN05421749_10789, A0A1G6MR33)
  1-(2-carboxyphenylamino)-1-deoxy-D-ribulose 5-phosphate + H(+) = (1S,2R)-1-C-(indol-3-yl)glycerol 3-phosphate + CO2 + H2O [RHEA:23476]
Step 5 of 5: tryptophan synthase (EC 4.2.1.20). Genes: trpB (SAMN05421749_101267, A0A1G6GQ53), trpA (SAMN05421749_102360, A0A1G6HKU3), trpB (SAMN05421749_102354, A0A1G6HMW4)
  (1S,2R)-1-C-(indol-3-yl)glycerol 3-phosphate + L-serine = D-glyceraldehyde 3-phosphate + L-tryptophan + H2O [RHEA:10532]
